A KEGG organism pathway
Organism: Candidatus Pseudothioglobus singularis (Prokaryotes > Bacteria > other Gammaproteobacteria > Pseudothioglobus)
Projected from a reference pathway through KEGG orthologs, so not all of it need apply to this organism.

Genes:
- rpoB (W908_02265): DNA-directed RNA polymerase subunit beta [K03043; EC 2.7.7.6]
- W908_02270: DNA-directed RNA polymerase subunit beta' [K03046; EC 2.7.7.6]
- W908_01490: DNA-directed RNA polymerase subunit alpha [K03040; EC 2.7.7.6]
- W908_03005: DNA-directed RNA polymerase subunit omega [K03060; EC 2.7.7.6]

Name of this pathway: RNA polymerase - Candidatus Pseudothioglobus singularis
KEGG pathway tsn03020
Class: Genetic Information Processing > Transcription
